Organism: Kutzneria buriramensis. Proteins placed by automatic annotation (unreviewed entries).

Member: glucose-1-phosphate adenylyltransferase (EC 2.7.7.27). Genes: glgC (BCF44_111277, A0A3E0HC43)
  alpha-D-glucose 1-phosphate + ATP + H(+) = ADP-alpha-D-glucose + diphosphate [RHEA:12120]
Member: maltokinase (EC 2.7.1.175). Genes: BCF44_112181 (A0A3E0HAN0)
  D-maltose + ATP = alpha-maltose 1-phosphate + ADP + H(+) [RHEA:31915]
Other members. Genes: glgB (BCF44_112180, A0A3E0HB28)

Pathway: glycogen biosynthesis (glycan biosynthesis) in Kutzneria buriramensis.
